Organism: Companilactobacillus suantsaicola. Proteins placed by automatic annotation (unreviewed entries).

Other members. Genes: acpP (EGT49_04265, A0A4Z0JPM1)

Pathway: fatty acid biosynthesis (lipid metabolism) in Companilactobacillus suantsaicola.
